Isopentenyl diphosphate biosynthesis via DXP pathway in Nitrospirillum iridis

Class: Isoprenoid biosynthesis. Proteins placed by automatic annotation (unreviewed entries).

Sub-pathway: isopentenyl diphosphate from 1-deoxy-D-xylulose 5-phosphate
Step 1 of 6: 1-deoxy-D-xylulose-5-phosphate reductoisomerase (EC 1.1.1.267). Genes: dxr (FHS74_000982, A0A7X0ECY0)
  2-C-methyl-D-erythritol 4-phosphate + NADP(+) = 1-deoxy-D-xylulose 5-phosphate + NADPH + H(+) [RHEA:13717]
Step 3 of 6: 4-(cytidine 5'-diphospho)-2-C-methyl-D-erythritol kinase (EC 2.7.1.148). Genes: ispE (FHS74_000305, A0A7X0ATE5)
  4-CDP-2-C-methyl-D-erythritol + ATP = 4-CDP-2-C-methyl-D-erythritol 2-phosphate + ADP + H(+) [RHEA:18437]
Step 4 of 6: 2-C-methyl-D-erythritol 2,4-cyclodiphosphate synthase (EC 4.6.1.12); 2-C-methyl-D-erythritol 4-phosphate cytidylyltransferase (EC 2.7.7.60). Genes: ispDF (FHS74_000926, A0A7X0AUM2)
  4-CDP-2-C-methyl-D-erythritol 2-phosphate = 2-C-methyl-D-erythritol 2,4-cyclic diphosphate + CMP [RHEA:23864]
  2-C-methyl-D-erythritol 4-phosphate + CTP + H(+) = 4-CDP-2-C-methyl-D-erythritol + diphosphate [RHEA:13429]
Step 5 of 6: (E)-4-hydroxy-3-methylbut-2-enyl-diphosphate synthase (flavodoxin) (EC 1.17.7.3). Genes: ispG (FHS74_003046, A0A7X0B175)
  (2E)-4-hydroxy-3-methylbut-2-enyl diphosphate + oxidized [flavodoxin] + H2O + 2 H(+) = 2-C-methyl-D-erythritol 2,4-cyclic diphosphate + reduced [flavodoxin] [RHEA:43604]
Step 6 of 6: 4-hydroxy-3-methylbut-2-enyl diphosphate reductase (EC 1.17.7.4). Genes: ispH (FHS74_003312, A0A7X0B1Y9)
  isopentenyl diphosphate + 2 oxidized [2Fe-2S]-[ferredoxin] + H2O = (2E)-4-hydroxy-3-methylbut-2-enyl diphosphate + 2 reduced [2Fe-2S]-[ferredoxin] + 2 H(+) [RHEA:24488]
  dimethylallyl diphosphate + 2 oxidized [2Fe-2S]-[ferredoxin] + H2O = (2E)-4-hydroxy-3-methylbut-2-enyl diphosphate + 2 reduced [2Fe-2S]-[ferredoxin] + 2 H(+) [RHEA:24825]
Step 6 of 6: 4-hydroxy-3-methylbut-2-enyl diphosphate reductase (EC 1.17.7.4). Genes: ispH (FHS74_000259, A0A7X0AW36)
  dimethylallyl diphosphate + 2 oxidized [2Fe-2S]-[ferredoxin] + H2O = (2E)-4-hydroxy-3-methylbut-2-enyl diphosphate + 2 reduced [2Fe-2S]-[ferredoxin] + 2 H(+) [RHEA:24825]
  isopentenyl diphosphate + 2 oxidized [2Fe-2S]-[ferredoxin] + H2O = (2E)-4-hydroxy-3-methylbut-2-enyl diphosphate + 2 reduced [2Fe-2S]-[ferredoxin] + 2 H(+) [RHEA:24488]
